Organism: Carica papaya
Source: MapMan bin assignment (PLAZA 5.0)

Subcomplex (4):
Cpa.g.sc121.6, Cpa.g.sc125.40, Cpa.g.sc1936.1, Cpa.g.sc80.2

NSE1-NSE3-NSE4 subcomplex (3):
Cpa.g.sc85.74, Cpa.g.sc103.64, Cpa.g.sc36.141

NSE5-NSE6 subcomplex (1):
Cpa.g.sc7.33

MapMan bin: DNA damage response > homologous recombination repair (HR) > Smc5-Smc6 complex
Identifier: 14.3.6
Parent bin: DNA damage response > homologous recombination repair (HR)
Child terms with annotated genes: DNA damage response > homologous recombination repair (HR) > Smc5-Smc6 complex > NSE2-SMC5-SMC6 subcomplex (4); DNA damage response > homologous recombination repair (HR) > Smc5-Smc6 complex > NSE1-NSE3-NSE4 subcomplex (3); DNA damage response > homologous recombination repair (HR) > Smc5-Smc6 complex > NSE5-NSE6 subcomplex (1)
